MapMan bin: Chromatin organisation > post-translational histone modification > histone methylation > arginine methylation > TDRD3-TOP3B methyl-arginine reader complex > topoisomerase component TOP3b
Species: Lotus japonicus
Database: MapMan bin assignment (MapMan store resource 543)
Identifier: 12.3.1.2.3.2
Parent bin: Chromatin organisation > post-translational histone modification > histone methylation > arginine methylation > TDRD3-TOP3B methyl-arginine reader complex

Genes assigned to this bin (1):
- lotjagi6g1v0103100
